Exopolysaccharide biosynthesis - Corynebacterium provencense
KEGG pathway cpre00543
Organism: Corynebacterium provencense (Prokaryotes > Bacteria > Actinomycetota > Corynebacterium)
Genes are placed on KEGG's reference pathway by orthology. The organism may not use every step.
Class: Metabolism > Glycan biosynthesis and metabolism

Genes
  wecA (Csp1_10300): Decaprenyl-phosphate N-acetylglucosaminephosphotransferase [K02851; EC 2.7.8.33, 2.7.8.35]
  cysE (Csp1_21360): Serine acetyltransferase [K00640; EC 2.3.1.30]
